Organism: Providencia rettgeri DSM 1131
Category: Metabolite Pathway / Metabolic
Propagated by homology from SMP0000837

Description:
The biosynthesis of threonine starts with oxalacetic acid interacting with an L-glutamic acid through an aspartate aminotransferase resulting in a oxoglutaric acid and an L-aspartic acid. The latter compound is then phosphorylated by an ATP driven Aspartate kinase resulting in an a release of an ADP and an L-aspartyl-4-phosphate. L-aspartyl-4-phosphate then interacts with a hydrogen ion through an NADPH driven aspartate semialdehyde dehydrogenase resulting in the release of a phosphate, an NADP and a L-aspartate-semialdehyde. The latter compound interacts with a hydrogen ion through a NADPH driven aspartate kinase / homoserine dehydrogenase resulting in the release of an NADP and a L-homoserine. L-homoserine is phosphorylated through an ATP driven homoserine kinase resulting in the release of an ADP, a hydrogen ion and a O-phosphohomoserine. O-phosphohomoserine then interacts with a water molecule and threonine synthase resulting in the release of a phosphate and an L-threonine.

Compounds and other labels in the diagram:
a [protein]-(L-serine/L-threonine) ; a [protein]-(L-serine/L-threonine) phosphate; Acetyl-CoA; Adenosine diphosphate; Adenosine triphosphate; Aminomalonic acid; Calcium; Coenzyme A; Glycine; Hydrogen Ion; L-2-Amino-3-oxobutanoic acid; L-Aspartate-semialdehyde; L-Aspartic acid; L-Aspartyl-4-phosphate; L-Glutamic acid; L-Homoserine; L-Threonine; NAD; NADH; NAD  H+; NADP; NADPH; O-Phosphohomoserine; Oxalacetic acid; Oxoglutaric acid; Phosphate; Protein; Pyridoxal 5'-phosphate; Water; Zinc (II) ion

Pathway: Threonine Biosynthesis (SMP0399617, PW410621)